CDP-diacylglycerol biosynthesis in Candidatus Phytoplasma ziziphi

Class: Phospholipid metabolism. Proteins placed by automatic annotation (unreviewed entries).

Sub-pathway: CDP-diacylglycerol from sn-glycerol 3-phosphate
Step 3 of 3: phosphatidate cytidylyltransferase (EC 2.7.7.41). Genes: CWO85_00365 (A0A660HMI1)
  a 1,2-diacyl-sn-glycero-3-phosphate + CTP + H(+) = a CDP-1,2-diacyl-sn-glycerol + diphosphate [RHEA:16229]
